One subsystem of EMBL GEMs Pseudarthrobacter chlorophenolicus A6, a genome-scale metabolic model of Pseudarthrobacter chlorophenolicus A6: 114 reactions and 67 genes.
The model file names no subsystems; reactions are grouped by the subsystem or pathway that their identifiers have in BiGG, VMH, KEGG or MetaCyc, so a group may be only a fragment of its pathway.

1. 2-Acyl-sn-glycero-3-phosphoethanolamine (n-C12:0) transporter via facilitated diffusion (periplasm)
   2-Acyl-sn-glycero-3-phosphoethanolamine (n-C12:0) [periplasm] => 2-Acyl-sn-glycero-3-phosphoethanolamine (n-C12:0) [cytosol]

2. 2-Acyl-sn-glycero-3-phosphoethanolamine (n-C14:0) transporter via facilitated diffusion (periplasm)
   2-Acyl-sn-glycero-3-phosphoethanolamine (n-C14:0) [periplasm] => 2-Acyl-sn-glycero-3-phosphoethanolamine (n-C14:0) [cytosol]

3. 2-Acyl-sn-glycero-3-phosphoethanolamine (n-C14:1) transporter via facilitated diffusion (periplasm)
   2-Acyl-sn-glycero-3-phosphoethanolamine (n-C14:1) [periplasm] => 2-Acyl-sn-glycero-3-phosphoethanolamine (n-C14:1) [cytosol]

4. 2-Acyl-sn-glycero-3-phosphoethanolamine (n-C16:0) transporter via facilitated diffusion (periplasm)
   2-Acyl-sn-glycero-3-phosphoethanolamine (n-C16:0) [periplasm] => 2-Acyl-sn-glycero-3-phosphoethanolamine (n-C16:0) [cytosol]

5. 2-Acyl-sn-glycero-3-phosphoethanolamine (n-C16:1) transporter via facilitated diffusion (periplasm)
   2-Acyl-sn-glycero-3-phosphoethanolamine (n-C16:1) [periplasm] => 2-Acyl-sn-glycero-3-phosphoethanolamine (n-C16:1) [cytosol]

6. 2-Acyl-sn-glycero-3-phosphoethanolamine (n-C18:0) transporter via facilitated diffusion (periplasm)
   2-Acyl-sn-glycero-3-phosphoethanolamine (n-C18:0) [periplasm] => 2-Acyl-sn-glycero-3-phosphoethanolamine (n-C18:0) [cytosol]

7. 2-Acyl-sn-glycero-3-phosphoethanolamine (n-C18:1) transporter via facilitated diffusion (periplasm)
   2-Acyl-sn-glycero-3-phosphoethanolamine (n-C18:1) [periplasm] => 2-Acyl-sn-glycero-3-phosphoethanolamine (n-C18:1) [cytosol]

8. 2-Acyl-sn-glycero-3-phosphoglycerol (n-C12:0) transporter via facilitated diffusion (periplasm)
   2-Acyl-sn-glycero-3-phosphoglycerol (n-C12:0) [periplasm] => 2-Acyl-sn-glycero-3-phosphoglycerol (n-C12:0) [cytosol]

9. 2-Acyl-sn-glycero-3-phosphoglycerol (n-C14:0) transporter via facilitated diffusion (periplasm)
   2-Acyl-sn-glycero-3-phosphoglycerol (n-C14:0) [periplasm] => 2-Acyl-sn-glycero-3-phosphoglycerol (n-C14:0) [cytosol]

10. 2-Acyl-sn-glycero-3-phosphoglycerol (n-C14:1) transporter via facilitated diffusion (periplasm)
   2-Acyl-sn-glycero-3-phosphoglycerol (n-C14:1) [periplasm] => 2-Acyl-sn-glycero-3-phosphoglycerol (n-C14:1) [cytosol]

11. 2-Acyl-sn-glycero-3-phosphoglycerol (n-C16:0) transporter via facilitated diffusion (periplasm)
   2-Acyl-sn-glycero-3-phosphoglycerol (n-C16:0) [periplasm] => 2-Acyl-sn-glycero-3-phosphoglycerol (n-C16:0) [cytosol]

12. 2-Acyl-sn-glycero-3-phosphoglycerol (n-C16:1) transporter via facilitated diffusion (periplasm)
   2-Acyl-sn-glycero-3-phosphoglycerol (n-C16:1) [periplasm] => 2-Acyl-sn-glycero-3-phosphoglycerol (n-C16:1) [cytosol]

13. 2-Acyl-sn-glycero-3-phosphoglycerol (n-C18:0) transporter via facilitated diffusion (periplasm)
   2-Acyl-sn-glycero-3-phosphoglycerol (n-C18:0) [periplasm] => 2-Acyl-sn-glycero-3-phosphoglycerol (n-C18:0) [cytosol]

14. 2-Acyl-sn-glycero-3-phosphoglycerol (n-C18:1) transporter via facilitated diffusion (periplasm)
   2-Acyl-sn-glycero-3-phosphoglycerol (n-C18:1) [periplasm] => 2-Acyl-sn-glycero-3-phosphoglycerol (n-C18:1) [cytosol]

15. 3OXOADPt LPAREN pp RPAREN
   H+ [periplasm] + 3-Oxoadipate [periplasm] <=> H+ [cytosol] + 3-Oxoadipate [cytosol]
   Genes: WP_043794422.1

16. 4 hydroxyphenylacetate transport in via proton symport periplasm
   H+ [periplasm] + 4-Hydroxyphenylacetate [periplasm] => H+ [cytosol] + 4-Hydroxyphenylacetate [cytosol]
   Genes: WP_015936176.1 or WP_015936817.1

17. Acetate reversible transport via proton symport (periplasm)
   Acetate [periplasm] + H+ [periplasm] <=> Acetate [cytosol] + H+ [cytosol]
   Genes: WP_015935667.1

18. Adenine transport via proton symport (reversible) (periplasm)
   Adenine [periplasm] + H+ [periplasm] <=> Adenine [cytosol] + H+ [cytosol]
   Genes: WP_043794151.1

19. 2-oxoglutarate reversible transport via symport (periplasm)
   2-Oxoglutarate [periplasm] + H+ [periplasm] <=> 2-Oxoglutarate [cytosol] + H+ [cytosol]
   Genes: WP_043794422.1

20. L-alanine transport via ABC system (periplasm)
   ATP [cytosol] + H2O [cytosol] + L-Alanine [periplasm] => ADP [cytosol] + L-Alanine [cytosol] + H+ [cytosol] + Phosphate [cytosol]
   Genes: WP_015936111.1 and WP_015936442.1 and WP_015936444.1 and WP_015936445.1 and WP_081434842.1

21. D-alanyl-D-alanine (DalaDala) transport via ABC system (periplasm)
   ATP [cytosol] + H2O [cytosol] + D-Alanyl-D-alanine [periplasm] => ADP [cytosol] + D-Alanyl-D-alanine [cytosol] + H+ [cytosol] + Phosphate [cytosol]
   Genes: WP_012630770.1 and WP_012630771.1 and WP_015936320.1 and WP_015937464.1 and WP_015937631.1

22. L-alanine transport in via proton symport (periplasm)
   L-Alanine [periplasm] + H+ [periplasm] => L-Alanine [cytosol] + H+ [cytosol]
   Genes: WP_015935765.1

23. Allantoin transport in via proton symport (periplasm)
   Allantoin [periplasm] + H+ [periplasm] <=> Allantoin [cytosol] + H+ [cytosol]
   Genes: WP_015938349.1

24. L-arabinose transport via proton antiport (periplasm)
   L-Arabinose [cytosol] + H+ [periplasm] => H+ [cytosol] + L-Arabinose [periplasm]
   Genes: WP_015936164.1

25. L-asparagine reversible transport via proton symport (periplasm)
   L-Asparagine [periplasm] + H+ [periplasm] <=> L-Asparagine [cytosol] + H+ [cytosol]
   Genes: WP_015938906.1

26. Aspartate transport via proton symport (2 H) (periplasm)
   L-Aspartate [periplasm] + 2 H+ [periplasm] => L-Aspartate [cytosol] + 2 H+ [cytosol]
   Genes: WP_015935667.1

27. L-aspartate transport in via proton symport (periplasm)
   L-Aspartate [periplasm] + H+ [periplasm] => L-Aspartate [cytosol] + H+ [cytosol]
   Genes: WP_015936535.1

28. Beta-alanine transport in via proton symport (periplasm)
   Beta-Alanine [periplasm] + H+ [periplasm] => Beta-Alanine [cytosol] + H+ [cytosol]
   Genes: WP_015935765.1

29. Butanesulfonate transport via ABC system (periplasm)
   ATP [cytosol] + H2O [cytosol] + Butanesulfonate [periplasm] => ADP [cytosol] + Butanesulfonate [cytosol] + H+ [cytosol] + Phosphate [cytosol]
   Genes: WP_015938434.1 and WP_015938435.1 and WP_015938436.1

30. Butyrate transport via proton symport, reversible (periplasm)
   Butyrate (n-C4:0) [periplasm] + H+ [periplasm] <=> Butyrate (n-C4:0) [cytosol] + H+ [cytosol]
   Genes: WP_015935871.1

31. Benzoate transport in via proton symport (periplasm)
   H+ [periplasm] + Benzoate [periplasm] => H+ [cytosol] + Benzoate [cytosol]
   Genes: WP_015935667.1 or WP_015938576.1

32. Catechol transport via diffusion   periplasm
   Catechol [periplasm] <=> Catechol [cytosol]

33. Cellobiose transport via PEPPyr PTS
   Phosphoenolpyruvate [cytosol] + Cellobiose [extracellular space] => Pyruvate [cytosol] + 6pgg c [cytosol]

34. L-Cysteinylglycine (Cys-Gly) transport via ABC system (periplasm)
   ATP [cytosol] + H2O [cytosol] + Cys-Gly [periplasm] => ADP [cytosol] + Cys-Gly [cytosol] + H+ [cytosol] + Phosphate [cytosol]
   Genes: WP_012630770.1 and WP_012630771.1 and WP_015936320.1 and WP_015937464.1 and WP_015937631.1

35. Choline transport via proton symport (periplasm)
   Choline [periplasm] + H+ [periplasm] => Choline [cytosol] + H+ [cytosol]
   Genes: WP_015938494.1

36. CITt kt
   Citrate [periplasm] + H+ [periplasm] => Citrate [cytosol] + H+ [cytosol]
   Genes: WP_015936561.1 or WP_015938565.1

37. D-carnitine outward transport (H+ antiport)
   D-Carnitine [periplasm] + H+ [periplasm] <=> D-Carnitine [cytosol] + H+ [cytosol]
   Genes: WP_015935744.1

38. L-carnitine outward transport (H+ antiport)
   L-Carnitine [periplasm] + H+ [periplasm] <=> L-Carnitine [cytosol] + H+ [cytosol]
   Genes: WP_015935744.1

39. Crotonobetaine transport via ABC system (periplasm)
   ATP [cytosol] + H2O [cytosol] + Crotonobetaine [periplasm] => ADP [cytosol] + Crotonobetaine [cytosol] + H+ [cytosol] + Phosphate [cytosol]

40. Cronobetaine outward transport (H+ antiport)
   Crotonobetaine [periplasm] + H+ [periplasm] <=> Crotonobetaine [cytosol] + H+ [cytosol]
   Genes: WP_015935744.1

41. L-cysteine uptake via ABC system (periplasm), EC 3.6.3.21
   ATP [cytosol] + H2O [cytosol] + L-Cysteine [periplasm] => ADP [cytosol] + L-Cysteine [cytosol] + H+ [cytosol] + Phosphate [cytosol]
   Genes: WP_015936335.1 and WP_015937659.1 and WP_015938858.1

42. D-alanine transport in via proton symport (periplasm)
   D-Alanine [periplasm] + H+ [periplasm] => D-Alanine [cytosol] + H+ [cytosol]
   Genes: WP_015935765.1

43. D-arabinose transport via proton antiport (periplasm)
   H+ [periplasm] + D Arabinose [cytosol] => H+ [cytosol] + D Arabinose [periplasm]
   Genes: WP_015936164.1 or WP_043794781.1

44. 2-dehydro-3-deoxy-D-gluconate transport via proton symport, reversible (periplasm)
   2-Dehydro-3-deoxy-D-gluconate [periplasm] + H+ [periplasm] <=> 2-Dehydro-3-deoxy-D-gluconate [cytosol] + H+ [cytosol]
   Genes: WP_015936937.1

45. D-serine transport in via proton symport (periplasm)
   H+ [periplasm] + D-Serine [periplasm] => H+ [cytosol] + D-Serine [cytosol]
   Genes: WP_015935765.1

46. Iron(II) transport out via antiport (periplasm)
   Fe2+ [cytosol] + H+ [periplasm] + Potassium [periplasm] => H+ [cytosol] + Potassium [cytosol] + Fe2+ [periplasm]

47. Iron (III) transport via ABC system (GTP) (periplasm)
   GTP [cytosol] + H2O [cytosol] + Fe3+ [periplasm] => Fe3+ [cytosol] + GDP [cytosol] + H+ [cytosol] + Phosphate [cytosol]

48. Formate transport via diffusion (cytoplasm to periplasm)
   Formate [cytosol] => Formate [periplasm]

49. Oxalate:Formate antiporter (periplasm)
   Formate [cytosol] + Oxalate [periplasm] <=> Oxalate [cytosol] + Formate [periplasm]
   Genes: WP_015936262.1

50. Fumarate transport via proton symport (2 H) (periplasm)
   Fumarate [periplasm] + 2 H+ [periplasm] => Fumarate [cytosol] + 2 H+ [cytosol]
   Genes: WP_015935667.1

51. D-gluconate transport via proton symport, reversible (periplasm)
   D-Gluconate [periplasm] + H+ [periplasm] <=> D-Gluconate [cytosol] + H+ [cytosol]
   Genes: WP_012630928.1 or WP_015935732.1 or WP_015936350.1

52. D-glucose transport in via proton symport (periplasm)
   D-Glucose [periplasm] + H+ [periplasm] => D-Glucose [cytosol] + H+ [cytosol]
   Genes: WP_015938925.1

53. D-glucuronate transport via proton symport, reversible (periplasm)
   D-Glucuronate [periplasm] + H+ [periplasm] <=> D-Glucuronate [cytosol] + H+ [cytosol]
   Genes: WP_015936937.1 or WP_015937296.1

54. L-glutamate transport via proton symport, reversible (periplasm)
   L-Glutamate [periplasm] + H+ [periplasm] <=> L-Glutamate [cytosol] + H+ [cytosol]
   Genes: WP_015936535.1

55. 4-aminobutyrate/glutamate antiport (periplasm)
   4-Aminobutanoate [cytosol] + L-Glutamate [periplasm] <=> L-Glutamate [cytosol] + 4-Aminobutanoate [periplasm]

56. 4-aminobutyrate transport in via proton symport (periplasm)
   4-Aminobutanoate [periplasm] + H+ [periplasm] => 4-Aminobutanoate [cytosol] + H+ [cytosol]
   Genes: WP_015936295.1 or WP_015937478.1 or WP_015939037.1

57. Glycine betaine transport via proton symport (periplasm)
   Glycine betaine [periplasm] + H+ [periplasm] => Glycine betaine [cytosol] + H+ [cytosol]
   Genes: WP_015935744.1

58. Glycine transport in via proton symport (periplasm)
   Glycine [periplasm] + H+ [periplasm] => Glycine [cytosol] + H+ [cytosol]
   Genes: WP_015935765.1

59. Guanine transport in via proton symport (periplasm)
   Guanine [periplasm] + H+ [periplasm] => Guanine [cytosol] + H+ [cytosol]
   Genes: WP_015935826.1

60. Guanine transport via diffusion (periplasm)
   Guanine [periplasm] <=> Guanine [cytosol]

61. H2O transport via diffusion (periplasm)
   H2O [periplasm] <=> H2O [cytosol]
   Genes: WP_015937486.1 (can also be spontaneous)

62. Hexanoate transport via proton symport, reversible (periplasm)
   H+ [periplasm] + Hexanoate (n-C6:0) [periplasm] <=> H+ [cytosol] + Hexanoate (n-C6:0) [cytosol]
   Genes: WP_015935871.1

63. L-histidine transport via ABC system (periplasm), EC 3.6.3.21
   ATP [cytosol] + H2O [cytosol] + L-Histidine [periplasm] => ADP [cytosol] + H+ [cytosol] + L-Histidine [cytosol] + Phosphate [cytosol]
   Genes: (WP_015937992.1 and WP_050767189.1) or (WP_015936111.1 and WP_015936442.1 and WP_015936444.1 and WP_015936445.1 and WP_081434842.1)

64. Hypoxanthine transport in via proton symport (periplasm)
   H+ [periplasm] + Hypoxanthine [periplasm] => H+ [cytosol] + Hypoxanthine [cytosol]
   Genes: WP_015935826.1

65. ICITt kt
   H+ [periplasm] + Isocitrate [periplasm] <=> H+ [cytosol] + Isocitrate [cytosol]
   Genes: WP_015936561.1 or WP_015938565.1

66. Lactose transport via proton aniport (periplasm)
   Lactose [cytosol] + H+ [periplasm] => H+ [cytosol] + Lactose [periplasm]
   Genes: WP_015936164.1

67. L-leucine transport via ABC system (periplasm)
   ATP [cytosol] + H2O [cytosol] + L-Leucine [periplasm] => ADP [cytosol] + H+ [cytosol] + L-Leucine [cytosol] + Phosphate [cytosol]
   Genes: WP_015936111.1 and WP_015936442.1 and WP_015936444.1 and WP_015936445.1 and WP_081434842.1

68. D-Malate transport via proton symport (2 H) (periplasm)
   2 H+ [periplasm] + D-Malate [periplasm] => 2 H+ [cytosol] + D-Malate [cytosol]
   Genes: WP_015935667.1

69. Malate transport via proton symport (2 H) (periplasm)
   2 H+ [periplasm] + L-Malate [periplasm] => 2 H+ [cytosol] + L-Malate [cytosol]
   Genes: WP_015935667.1

70. Melibiose transport in via antiport (periplasm)
   Melibiose [cytosol] + H+ [periplasm] => H+ [cytosol] + Melibiose [periplasm]
   Genes: WP_015936164.1

71. S-methylmethionine permease (periplasm)
   H+ [periplasm] + S-Methyl-L-methionine [periplasm] => H+ [cytosol] + S-Methyl-L-methionine [cytosol]
   Genes: WP_015936357.1

72. Manganese (Mn+2) transport in via proton symport (periplasm)
   H+ [periplasm] + Mn2+ [periplasm] => H+ [cytosol] + Mn2+ [cytosol]
   Genes: WP_015938227.1

73. Oxaloacetate transport via proton symport 2 H  periplasm
   2 H+ [periplasm] + Oxaloacetate [periplasm] => 2 H+ [cytosol] + Oxaloacetate [cytosol]
   Genes: WP_012630839.1 or WP_015935667.1

74. Orotate transport via proton symport (2 H) (periplasm)
   2 H+ [periplasm] + Orotate [periplasm] => 2 H+ [cytosol] + Orotate [cytosol]
   Genes: WP_015935667.1

75. Phenylacetic acid transport via sodium symport MSF
   Sodium [periplasm] + Phenylacetic acid [periplasm] <=> Sodium [cytosol] + Phenylacetic acid [cytosol]

76. Phosphatidylethanolamine transport via ABC system (n-C12:0, periplasm)
   ATP [cytosol] + H2O [cytosol] + Phosphatidylethanolamine (didodecanoyl, n-C12:0) [cytosol] => ADP [cytosol] + H+ [cytosol] + Phosphate [cytosol] + Phosphatidylethanolamine (didodecanoyl, n-C12:0) [periplasm]
   Genes: WP_015936142.1 or WP_015936190.1 or WP_015937014.1

77. Phosphatidylethanolamine transport via ABC system (n-C14:0, periplasm)
   ATP [cytosol] + H2O [cytosol] + Phosphatidylethanolamine (ditetradecanoyl, n-C14:0) [cytosol] => ADP [cytosol] + H+ [cytosol] + Phosphate [cytosol] + Phosphatidylethanolamine (ditetradecanoyl, n-C14:0) [periplasm]
   Genes: WP_015936142.1 or WP_015936190.1

78. Phosphatidylethanolamine transport via ABC system (n-C14:1, periplasm)
   ATP [cytosol] + H2O [cytosol] + Phosphatidylethanolamine (ditetradec-7-enoyl, n-C14:1) [cytosol] => ADP [cytosol] + H+ [cytosol] + Phosphate [cytosol] + Phosphatidylethanolamine (ditetradec-7-enoyl, n-C14:1) [periplasm]
   Genes: WP_015936142.1 or WP_015936190.1

79. Phosphatidylethanolamine transport via ABC system (n-C16:0, periplasm)
   ATP [cytosol] + H2O [cytosol] + Phosphatidylethanolamine (dihexadecanoyl, n-C16:0) [cytosol] => ADP [cytosol] + H+ [cytosol] + Phosphate [cytosol] + Phosphatidylethanolamine (dihexadecanoyl, n-C16:0) [periplasm]
   Genes: WP_015936142.1 or WP_015936190.1 or WP_015937014.1

80. Phosphatidylethanolamine transport via ABC system (n-C16:1, periplasm)
   ATP [cytosol] + H2O [cytosol] + Phosphatidylethanolamine (dihexadec-9enoyl, n-C16:1) [cytosol] => ADP [cytosol] + H+ [cytosol] + Phosphate [cytosol] + Phosphatidylethanolamine (dihexadec-9enoyl, n-C16:1) [periplasm]
   Genes: WP_015936142.1 or WP_015936190.1 or WP_015937014.1

81. Phosphatidylethanolamine transport via ABC system (n-C18:0, periplasm)
   ATP [cytosol] + H2O [cytosol] + Phosphatidylethanolamine (dioctadecanoyl, n-C18:0) [cytosol] => ADP [cytosol] + H+ [cytosol] + Phosphate [cytosol] + Phosphatidylethanolamine (dioctadecanoyl, n-C18:0) [periplasm]
   Genes: WP_015936142.1 or WP_015936190.1 or WP_015937014.1

82. Phosphatidylethanolamine transport via ABC system (n-C18:1, periplasm)
   ATP [cytosol] + H2O [cytosol] + Phosphatidylethanolamine (dioctadec-11-enoyl, n-C18:1) [cytosol] => ADP [cytosol] + H+ [cytosol] + Phosphate [cytosol] + Phosphatidylethanolamine (dioctadec-11-enoyl, n-C18:1) [periplasm]
   Genes: WP_015936142.1 or WP_015936190.1 or WP_015937014.1

83. Phosphatidylglycerol transport via ABC system (n-C12:0, periplasm)
   ATP [cytosol] + H2O [cytosol] + Phosphatidylglycerol (didodecanoyl, n-C12:0) [cytosol] => ADP [cytosol] + H+ [cytosol] + Phosphate [cytosol] + Phosphatidylglycerol (didodecanoyl, n-C12:0) [periplasm]
   Genes: WP_015936142.1 or WP_015936190.1

84. Phosphatidylglycerol transport via ABC system (n-C14:0, periplasm)
   ATP [cytosol] + H2O [cytosol] + Phosphatidylglycerol (ditetradecanoyl, n-C14:0) [cytosol] => ADP [cytosol] + H+ [cytosol] + Phosphate [cytosol] + Phosphatidylglycerol (ditetradecanoyl, n-C14:0) [periplasm]
   Genes: WP_015936142.1 or WP_015936190.1

85. Phosphatidylglycerol transport via ABC system (n-C14:1, periplasm)
   ATP [cytosol] + H2O [cytosol] + Phosphatidylglycerol (ditetradec-7-enoyl, n-C14:1) [cytosol] => ADP [cytosol] + H+ [cytosol] + Phosphate [cytosol] + Phosphatidylglycerol (ditetradec-7-enoyl, n-C14:1) [periplasm]
   Genes: WP_015936142.1 or WP_015936190.1

86. Phosphatidylglycerol transport via ABC system (n-C16:0, periplasm)
   ATP [cytosol] + H2O [cytosol] + Phosphatidylglycerol (dihexadecanoyl, n-C16:0) [cytosol] => ADP [cytosol] + H+ [cytosol] + Phosphate [cytosol] + Phosphatidylglycerol (dihexadecanoyl, n-C16:0) [periplasm]
   Genes: WP_015936142.1 or WP_015936190.1

87. Phosphatidylglycerol transport via ABC system (n-C16:1, periplasm)
   ATP [cytosol] + H2O [cytosol] + Phosphatidylglycerol (dihexadec-9-enoyl, n-C16:1) [cytosol] => ADP [cytosol] + H+ [cytosol] + Phosphate [cytosol] + Phosphatidylglycerol (dihexadec-9-enoyl, n-C16:1) [periplasm]
   Genes: WP_015936142.1 or WP_015936190.1

88. Phosphatidylglycerol transport via ABC system (n-C18:0, periplasm)
   ATP [cytosol] + H2O [cytosol] + Phosphatidylglycerol (dioctadecanoyl, n-C18:0) [cytosol] => ADP [cytosol] + H+ [cytosol] + Phosphate [cytosol] + Phosphatidylglycerol (dioctadecanoyl, n-C18:0) [periplasm]
   Genes: WP_015936142.1 or WP_015936190.1

89. Phosphatidylglycerol transport via ABC system (n-C18:1, periplasm)
   ATP [cytosol] + H2O [cytosol] + Phosphatidylglycerol (dioctadec-11-enoyl, n-C18:1) [cytosol] => ADP [cytosol] + H+ [cytosol] + Phosphate [cytosol] + Phosphatidylglycerol (dioctadec-11-enoyl, n-C18:1) [periplasm]
   Genes: WP_015936142.1 or WP_015936190.1

90. Phosphatidylglycerophosphate transport via ABC system (n-C16:0, periplasm)
   ATP [cytosol] + H2O [cytosol] + Phosphatidylglycerophosphate (dihexadecanoyl, n-C16:0) [cytosol] => ADP [cytosol] + H+ [cytosol] + Phosphate [cytosol] + Phosphatidylglycerophosphate (dihexadecanoyl, n-C16:0) [periplasm]
   Genes: WP_015936142.1 or WP_015936190.1 or WP_015937014.1

91. Phosphatidylglycerophosphate transport via ABC system (n-C16:1, periplasm)
   ATP [cytosol] + H2O [cytosol] + Phosphatidylglycerophosphate (dihexadec-9-enoyl, n-C16:1) [cytosol] => ADP [cytosol] + H+ [cytosol] + Phosphate [cytosol] + Phosphatidylglycerophosphate (dihexadec-9-enoyl, n-C16:1) [periplasm]
   Genes: WP_015936142.1 or WP_015936190.1 or WP_015937014.1

92. L-proline transport via ABC system (periplasm)
   ATP [cytosol] + H2O [cytosol] + L-Proline [periplasm] => ADP [cytosol] + H+ [cytosol] + Phosphate [cytosol] + L-Proline [cytosol]
   Genes: WP_015936111.1 and WP_015936442.1 and WP_015936444.1 and WP_015936445.1 and WP_081434842.1

93. L-proline reversible transport via proton symport (periplasm)
   H+ [periplasm] + L-Proline [periplasm] <=> H+ [cytosol] + L-Proline [cytosol]
   Genes: WP_015935744.1 or WP_050767129.1

94. L-Prolinylglycine (Pro-Gly) transport via ABC system (periplasm)
   ATP [cytosol] + H2O [cytosol] + L-Prolinylglycine [periplasm] => ADP [cytosol] + H+ [cytosol] + Phosphate [cytosol] + L-Prolinylglycine [cytosol]
   Genes: WP_012630770.1 and WP_012630771.1 and WP_015936320.1 and WP_015937464.1 and WP_015937631.1

95. Putrescine transport via ABC system (periplasm), EC 3.6.3.31
   ATP [cytosol] + H2O [cytosol] + Putrescine [periplasm] => ADP [cytosol] + H+ [cytosol] + Phosphate [cytosol] + Putrescine [cytosol]
   Genes: WP_015938980.1

96. Putrescine transport in via proton symport
   H+ [periplasm] + Putrescine [periplasm] => H+ [cytosol] + Putrescine [cytosol]
   Genes: WP_012630884.1 or WP_012630892.1

97. Salmochelin S4 transport via ABC system periplasm
   ATP [cytosol] + H2O [cytosol] + Salmochelin-S4 [cytosol] => ADP [cytosol] + H+ [cytosol] + Phosphate [cytosol] + Salmochelin-S4 [periplasm]
   Genes: WP_015937014.1

98. L-serine reversible transport via proton symport (periplasm)
   H+ [periplasm] + L-Serine [periplasm] <=> H+ [cytosol] + L-Serine [cytosol]

99. Shikimate transport in via proton symport (periplasm)
   H+ [periplasm] + Shikimate [periplasm] => H+ [cytosol] + Shikimate [cytosol]
   Genes: WP_015935802.1 or WP_015937481.1

100. Uracil transport in via proton symport (periplasm)
   H+ [periplasm] + Uracil [periplasm] => H+ [cytosol] + Uracil [cytosol]
   Genes: WP_012631001.1

101. Uridine transport in via proton symport (periplasm)
   H+ [periplasm] + Uridine [periplasm] <=> H+ [cytosol] + Uridine [cytosol]

102. L-xylulose transport in via proton symport (periplasm)
   H+ [periplasm] + L-Xylulose [periplasm] => H+ [cytosol] + L-Xylulose [cytosol]

103. L-arginine transport via ABC system (periplasm), EC 3.6.3.21
   ATP [cytosol] + H2O [cytosol] + L-Arginine [periplasm] => ADP [cytosol] + L-Arginine [cytosol] + H+ [cytosol] + Phosphate [cytosol]
   Genes: WP_015937992.1 and WP_050767189.1

104. L-arginine transport out via proton antiport (cytoplasm to periplasm)
   L-Arginine [cytosol] + H+ [periplasm] => H+ [cytosol] + L-Arginine [periplasm]
   Genes: WP_043794326.1

105. Arsenate reversible transport via symport (periplasm)
   H+ [periplasm] + Arsenate [periplasm] <=> Arsenate [cytosol] + H+ [cytosol]
   Genes: WP_015935593.1

106. Arsenate transporter via sodium antiport (periplasm)
   Arsenate [cytosol] + Sodium [periplasm] => Sodium [cytosol] + Arsenate [periplasm]

107. Glutathione export via ABC system (cytoplasm to periplasm)
   ATP [cytosol] + Reduced glutathione [cytosol] + H2O [cytosol] => ADP [cytosol] + H+ [cytosol] + Phosphate [cytosol] + Reduced glutathione [periplasm]

108. Reduced glutathione via ABC system (periplasm)
   ATP [cytosol] + H2O [cytosol] + Reduced glutathione [periplasm] => ADP [cytosol] + Reduced glutathione [cytosol] + H+ [cytosol] + Phosphate [cytosol]
   Genes: (WP_015937464.1 and WP_015937713.1 and WP_015937714.1 and WP_015938952.1) or (WP_015937464.1 and WP_015937713.1 and WP_015937714.1 and WP_085931259.1)

109. L-lysine transport via ABC system (periplasm), EC 3.6.3.21
   ATP [cytosol] + H2O [cytosol] + L-Lysine [periplasm] => ADP [cytosol] + H+ [cytosol] + L-Lysine [cytosol] + Phosphate [cytosol]
   Genes: WP_015937992.1 and WP_050767189.1

110. L-lysine transport out via proton antiport (cytoplasm to periplasm)
   L-Lysine [cytosol] + H+ [periplasm] => H+ [cytosol] + L-Lysine [periplasm]
   Genes: WP_015935807.1 or WP_043794326.1

111. Succinate transport via proton symport (2 H) (periplasm)
   2 H+ [periplasm] + Succinate [periplasm] => 2 H+ [cytosol] + Succinate [cytosol]
   Genes: WP_015935667.1

112. Tartrate/succinate antiporter (periplasm)
   Succinate [cytosol] + L-tartrate [periplasm] <=> L-tartrate [cytosol] + Succinate [periplasm]

113. L-threonine efflux transport via proton antiport (periplasm)
   L-Threonine [cytosol] + H+ [periplasm] => H+ [cytosol] + L-Threonine [periplasm]
   Genes: WP_012630839.1

114. L-threonine reversible transport via proton symport (periplasm)
   H+ [periplasm] + L-Threonine [periplasm] <=> H+ [cytosol] + L-Threonine [cytosol]

Genes: WP_043794422.1, WP_015936176.1, WP_015936817.1, WP_015936295.1, WP_015937478.1, WP_015939037.1, WP_015935667.1, WP_043794151.1, WP_015936111.1, WP_015936442.1, WP_015936444.1, WP_015936445.1, WP_081434842.1, WP_012630770.1, WP_012630771.1, WP_015936320.1, WP_015937464.1, WP_015937631.1, WP_015935765.1, WP_015938349.1, WP_015936164.1, WP_015937992.1, WP_050767189.1, WP_043794326.1, WP_015938906.1, WP_015935593.1, WP_015936535.1, WP_015938434.1, WP_015938435.1, WP_015938436.1, WP_015935871.1, WP_015938576.1, WP_015938494.1, WP_015936561.1, WP_015938565.1, WP_015935744.1, WP_015936335.1, WP_015937659.1, WP_015938858.1, WP_043794781.1, WP_015936937.1, WP_012630928.1, WP_015935732.1, WP_015936350.1, WP_015938925.1, WP_015937296.1, WP_015937713.1, WP_015937714.1, WP_015938952.1, WP_085931259.1, WP_015935826.1, WP_015937486.1, WP_015935807.1, WP_015936357.1, WP_015938227.1, WP_012630839.1, WP_015936262.1, WP_015936142.1, WP_015936190.1, WP_015937014.1, WP_050767129.1, WP_015938980.1, WP_012630884.1, WP_012630892.1, WP_015935802.1, WP_015937481.1, WP_012631001.1

Subsystem: Transport, Inner Membrane